Organism: Eragrostis curvula
Source: MapMan bin assignment (PLAZA 5.0)

Genes assigned to this bin (1):
- EJB05_10352

MapMan bin: Cell cycle organisation > mitosis and meiosis > meiotic recombination > meiotic crossover > class II interference-insensitive crossover pathway > Holliday junction resolvase (SEND1)
Identifier: 13.3.5.5.2.4
Parent bin: Cell cycle organisation > mitosis and meiosis > meiotic recombination > meiotic crossover > class II interference-insensitive crossover pathway
